Murein Biosynthesis in Bacillus bogoriensis ATCC BAA 922
Subsystem of EMBL GEMs Bacillus bogoriensis ATCC BAA 922, a genome-scale metabolic model of Bacillus bogoriensis ATCC BAA 922. It holds 12 reactions and 7 genes.
The model file names no subsystems; reactions are grouped by the subsystem or pathway that their identifiers have in BiGG, VMH, KEGG or MetaCyc, so a group may be only a fragment of its pathway.

reaction | equation | compartment | EC | gene rule | PMID
N-Acetylneuraminate pyruvate-lyase | N-Acetyl-D-mannosamine + H2O + Phosphoenolpyruvate -> N-Acetylneuraminate + Phosphate | cytosol | 2.5.1.56 | WP_026672364.1 | -
Murein D,D-carboxypeptidase (murein5p3p) (periplasm) | H2O + Two linked disacharide pentapeptide and tripeptide murein units (uncrosslinked, middle of chain) -> D-Alanine + Two linked disacharide tetrapeptide and tripeptide murein units (uncrosslinked, middle of chain) | periplasm | 3.4.16.4 | WP_026671976.1 or WP_026673190.1 or WP_051556562.1 | -
Murein polymerizing transglycosylase | 2 Undecaprenyl-diphospho-N-acetylmuramoyl-(N-acetylglucosamine)-L-ala-D-glu-meso-2,6-diaminopimeloyl-D-ala-D-ala [cytosol] -> 2 H+ [cytosol] + 2 Undecaprenyl diphosphate [cytosol] + Two linked disacharide pentapeptide murein units (uncrosslinked, middle of chain) [periplasm] | several | - | WP_026672759.1 or WP_026674379.1 | -
Murein crosslinking transpeptidase 1A:(A2pm->D-ala) (periplasm) | Two linked disacharide pentapeptide murein units (uncrosslinked, middle of chain) -> D-Alanine + Two disacharide linked murein units, pentapeptide crosslinked tetrapeptide (A2pm->D-ala) (middle of chain) | periplasm | - | WP_026672568.1 | -
Murein D,D-carboxypeptidase (murein5px4p) (periplasm) | H2O + Two disacharide linked murein units, pentapeptide crosslinked tetrapeptide (A2pm->D-ala) (middle of chain) -> D-Alanine + Two disacharide linked murein units, tetrapeptide corsslinked tetrapeptide (A2pm->D-ala) (middle of chain) | periplasm | 3.4.16.4 | WP_026671976.1 or WP_026673190.1 or WP_051556562.1 | -
Murein crosslinking transpeptidase 1B:(A2pm->A2pm) (periplasm) | Two linked disacharide pentapeptide murein units (uncrosslinked, middle of chain) -> D-Alanyl-D-alanine + Two disacharide linked murein units, pentapeptide corsslinked tripeptide (A2pm->A2pm) (middle of chain) | periplasm | - | WP_026672568.1 | -
Murein L,D-carboxypeptidase (murein5px3p) (periplasm) | H2O + Two disacharide linked murein units, pentapeptide corsslinked tripeptide (A2pm->A2pm) (middle of chain) -> D-Alanyl-D-alanine + Two disacharide linked murein units, tripeptide crosslinked tripeptide (A2pm->A2pm) (middle of chain) | periplasm | 3.4.17.13 | - | -
Murein D,D-carboxypeptidase (murein5p5p) (periplasm) | H2O + Two linked disacharide pentapeptide murein units (uncrosslinked, middle of chain) -> D-Alanine + Two linked disacharide pentapeptide and tetrapeptide murein units (uncrosslinked, middle of chain) | periplasm | 3.4.16.4 | WP_026671976.1 or WP_026673190.1 or WP_051556562.1 | -
Murein D,D-carboxypeptidase (murein5p4p) (periplasm) | H2O + Two linked disacharide pentapeptide and tetrapeptide murein units (uncrosslinked, middle of chain) -> D-Alanine + Two linked disacharide tetrapeptide murein units (uncrosslinked, middle of chain) | periplasm | 3.4.16.4 | WP_026671976.1 or WP_026673190.1 or WP_051556562.1 | -
Murein polymerizing transglycosylase 2 (three linked units) | Undecaprenyl-diphospho-N-acetylmuramoyl-(N-acetylglucosamine)-L-ala-D-glu-meso-2,6-diaminopimeloyl-D-ala-D-ala [cytosol] + Two linked disacharide pentapeptide murein units (uncrosslinked, middle of chain) [periplasm] -> H+ [cytosol] + Undecaprenyl diphosphate [cytosol] + Three linked disacharide pentapeptide murein units (uncrosslinked, middle of chain) [periplasm] | several | - | - | -
Murein crosslinking transpeptidase 1A:(A2pm->D-ala) (periplasm) | Three linked disacharide pentapeptide murein units (uncrosslinked, middle of chain) -> 2 D-Alanine + Three disacharide linked murein units (pentapeptide crosslinked tetrapeptide (A2pm->D-ala) tetrapeptide corsslinked tetrapeptide (A2pm->D-ala)) (middle of chain) | periplasm | - | WP_026672568.1 | -
Murein D,D-carboxypeptidase (murein5px4px4p) (periplasm) | H2O + Three disacharide linked murein units (pentapeptide crosslinked tetrapeptide (A2pm->D-ala) tetrapeptide corsslinked tetrapeptide (A2pm->D-ala)) (middle of chain) -> D-Alanine + Three disacharide linked murein units (tetrapeptide crosslinked tetrapeptide (A2pm->D-ala) & tetrapeptide corsslinked tetrapeptide (A2pm->D-ala)) (middle of chain) | periplasm | 3.4.16.4 | WP_026671976.1 or WP_026673190.1 or WP_051556562.1 | -